AGORA2 Dorea longicatena ERR2221271: Pyrimidine catabolism
Organism: Dorea longicatena ERR2221271
6 reactions and 6 genes.

reaction | equation | compartment | EC | gene rule | PMID
CYTD: Cytidine Deaminase | Cytidine + Water + proton => Ammonium + Uridine | cytosol | 3.5.4.5 | ERR2221271.contigs.RAST.CDS.1482 or ERR2221271.contigs.RAST.CDS.3161 | -
PYNP2r: Pyrimidine-Nucleoside Phosphorylase (Uracil) | hydrogenphosphate + Uridine <=> alpha-D-Ribose 1-phosphate + uracil | cytosol | 2.4.2.2, 2.4.2.3 | ERR2221271.contigs.RAST.CDS.3160 | -
DCMPDA: DCMP Deaminase | dCMP + Water + proton <=> dUMP + Ammonium | cytosol | 3.5.4.12 | ERR2221271.contigs.RAST.CDS.925 | -
DCYTD: Deoxycytidine Deaminase | Deoxycytidine + Water + proton => Deoxyuridine + Ammonium | cytosol | 3.5.4.5 | ERR2221271.contigs.RAST.CDS.3161 or ERR2221271.contigs.RAST.CDS.1482 | -
DUTPDP: DUTP Diphosphatase | dUTP + Water => dUMP + proton + Diphosphate | cytosol | 3.6.1.-, 3.6.1.23, 3.6.1.9 | ERR2221271.contigs.RAST.CDS.1860 | -
UP4GH: P1,P4-Bis(5-nucleosyl)-tetraphosphate nucleotidohydrolase | Water + P1,P4-Bis(5-uridyl) tetraphosphate; UppppU <=> 2 proton + UMP + UTP | cytosol | 3.6.1.17 | ERR2221271.contigs.RAST.CDS.889 | -

Genes: ERR2221271.contigs.RAST.CDS.1482, ERR2221271.contigs.RAST.CDS.3161, ERR2221271.contigs.RAST.CDS.925, ERR2221271.contigs.RAST.CDS.1860, ERR2221271.contigs.RAST.CDS.3160, ERR2221271.contigs.RAST.CDS.889